Heme A biosynthesis in Bartonella birtlesii LL-WM9

Class: Porphyrin-containing compound metabolism. Proteins placed by automatic annotation (unreviewed entries).

Sub-pathway: heme A from heme O
Step 1 of 1: heme a synthase (EC 1.17.99.9). Genes: ctaA (ME7_00637, J1IYT2)
  Fe(II)-heme o + 2 A + H2O = Fe(II)-heme a + 2 AH2 [RHEA:63388]
